# Selenocompound metabolism - Thalassovita mediterranea
KEGG pathway tmd00450
Organism: Thalassovita mediterranea (Prokaryotes > Bacteria > Alphaproteobacteria > Thalassovita)
Projected from a reference pathway through KEGG orthologs, so not all of it need apply to this organism.
Class: Metabolism > Metabolism of other amino acids

## Reactions
- L-Selenocysteine => L-Alanine + Hydrogen selenide. L-Selenocysteine + Reduced acceptor <=> Hydrogen selenide + L-Alanine + Acceptor (R03599, EC 4.4.1.16). Catalysed by cysteine desulfurase / selenocysteine lyase: KUV46_13280.
- Selenate => Adenylyl selenate. ATP + Selenate <=> Diphosphate + Adenylyl selenate (R04929, EC 2.7.7.4). Catalysed by bifunctional enzyme CysN/CysC: cysN (KUV46_07640); sulfate adenylyltransferase subunit 2: cysD (KUV46_07635), KUV46_12985.
- Se-Methyl-L-selenocysteine => Methaneselenol. Se-Methyl-L-selenocysteine + H2O <=> Pyruvate + Ammonia + Methaneselenol (R09366, EC 4.4.1.1). Catalysed by cystathionine gamma-lyase: KUV46_06395.
- L-Selenocystathionine => Selenohomocysteine. L-Selenocystathionine + H2O <=> Selenohomocysteine + Ammonia + Pyruvate (R04941, EC 4.4.1.13). Catalysed by cysteine-S-conjugate beta-lyase: metC (KUV46_13110).
- Selenohomocysteine => L-Selenomethionine. Selenohomocysteine + 5-Methyltetrahydropteroyltri-L-glutamate <=> L-Selenomethionine + Tetrahydropteroyltri-L-glutamate (R09365, EC 2.1.1.13). Catalysed by 5-methyltetrahydrofolate--homocysteine methyltransferase: metH (KUV46_03495).
- L-Selenomethionine => Methaneselenol. L-Selenomethionine + H2O <=> Methaneselenol + Ammonia + 2-Oxobutanoate (R04770, EC 4.4.1.1, 4.4.1.11). Catalysed by cystathionine gamma-lyase: KUV46_06395; methionine-gamma-lyase: KUV46_15335.
- L-Selenomethionine => Selenomethionyl-tRNA(Met). ATP + L-Selenomethionine + tRNA(Met) <=> AMP + Diphosphate + Selenomethionyl-tRNA(Met) (R04773, EC 6.1.1.10). Catalysed by methionyl-tRNA synthetase: metG (KUV46_12420).
- Selenite => Hydrogen selenide. Hydrogen selenide + 3 NADP+ + 3 H2O <=> Selenite + 3 NADPH + 5 H+ (R03596, EC 1.8.1.9). Catalysed by thioredoxin reductase (NADPH): KUV46_00025, trxB (KUV46_01805).
- Methylselenic acid => Methaneselenol. 2 NADPH + 2 H+ + Methylselenic acid <=> 2 NADP+ + 2 H2O + Methaneselenol (R09372, EC 1.8.1.9). Catalysed by thioredoxin reductase (NADPH): KUV46_00025, trxB.
